Acetyl-CoA biosynthesis in Mycolicibacterium hippocampi

Class: Metabolic intermediate biosynthesis. Proteins placed by automatic annotation (unreviewed entries).

Sub-pathway: acetyl-CoA from acetate
Step 1 of 2: acetate kinase (EC 2.7.2.1). Genes: ackA (MHIP_15840, A0A7I9ZJB2), ackA (HLY00_5008, A0A850PRU8)
  acetate + ATP = acetyl phosphate + ADP [RHEA:11352]
Step 2 of 2: phosphate acetyltransferase (EC 2.3.1.8). Genes: pta (MHIP_15830, A0A7I9ZJB4), HLY00_5007 (A0A850PR17)
  acetyl-CoA + phosphate = acetyl phosphate + CoA [RHEA:19521]
